KBase model GCF_000327505.1: Lipopolysaccharide Biosynthesis / Recycling
Organism: Candidatus Aciduliprofundum sp. MAR08-339
10 reactions.
The model file names no subsystems; reactions are grouped by the subsystem or pathway that their identifiers have in BiGG, VMH, KEGG or MetaCyc, so a group may be only a fragment of its pathway.

- ATP + heptosyl-heptosyl-kdo2-lipidA => ADP + 4 H+ + phospho-heptosyl-heptosyl-kdo2-lipidA in the cytosol. LPS heptose kinase I (LPS core synthesis), no gene assigned.
- ADP-L-glycero-D-manno-heptose + phospho-heptosyl-heptosyl-kdo2-lipidA => ADP + heptosyl-phospho-heptosyl-heptosyl-kdo2-lipidA in the cytosol. heptosyltransferase III (LPS core synthesis), no gene assigned.
- ATP + heptosyl-phospho-heptosyl-heptosyl-kdo2-lipidA => ADP + H+ + phospho-heptosyl-phospho-heptosyl-heptosyl-kdo2-lipidA in the cytosol. LPS heptose kinase II (LPS core synthesis), no gene assigned.
- CMP-KDO + phospho-heptosyl-phospho-heptosyl-heptosyl-kdo2-lipidA => CMP + H+ + kdo-phospho-heptosyl-phospho-heptosyl-heptosyl-kdo2-lipidA in the cytosol. 3-deoxy-D-manno-octulosonic acid transferase III (LPS core biosynthesis), no gene assigned.
- 4 H+ + dTDP-rhamnose + kdo-phospho-heptosyl-phospho-heptosyl-heptosyl-kdo2-lipidA => dTDP + inner core oligosaccharide lipid A in the cytosol. rhamnosyltransferase I (LPS core biosynthesis), no gene assigned.
- UDP-glucose + inner core oligosaccharide lipid A => UDP + 4 H+ + glucosyl-inner core oligosaccharide lipid A in the cytosol. glucosyltransferase I (LPS core synthesis), no gene assigned.
- UDP-glucose + glucosyl-inner core oligosaccharide lipid A => UDP + galactosyl-glucosyl-inner core oligosaccharide lipid A in the cytosol. galactosyltransferase I (LPS core synthesis), no gene assigned.
- UDP-glucose + galactosyl-glucosyl-inner core oligosaccharide lipid A => UDP + glucosyl-galactosyl-glucosyl-inner core oligosaccharide lipid A in the cytosol. glucosyltransferase II (LPS core synthesis), no gene assigned.
- UDP-glucose + glucosyl-galactosyl-glucosyl-inner core oligosaccharide lipid A => UDP + glucosyl-glucosyl-galactosyl-glucosyl-inner core oligosaccharide lipid A in the cytosol. glucosyltransferase III (LPS core synthesis), no gene assigned.
- ADP-L-glycero-D-manno-heptose + glucosyl-glucosyl-galactosyl-glucosyl-inner core oligosaccharide lipid A => ADP + core oligosaccharide lipid A in the cytosol. heptosyltransferase IV (LPS core synthesis), no gene assigned.